Organism: Beta vulgaris
Source: MapMan bin assignment (PLAZA 5.0)

Genes assigned to this bin (2):
- EL10Ac1g00730
- EL10Ac3g06349

MapMan bin: Protein biosynthesis > ribosome biogenesis > large ribosomal subunit (LSU) > LSU proteome > component RPL37a
Identifier: 17.1.2.1.40
Parent bin: Protein biosynthesis > ribosome biogenesis > large ribosomal subunit (LSU) > LSU proteome
